Integrated stress response (ISR) signaling pathway - Streptomyces paludis
KEGG pathway spad04156
Organism: Streptomyces paludis (Prokaryotes > Bacteria > Actinomycetota > Streptomyces)
The steps and any description are KEGG's general ones. This genome's genes are matched to them by orthology.
Only part of this genome's gene assignments is listed here.
Class: Cellular Processes > Cell growth and death

Genes:
groL (DVK44_19250): chaperonin GroEL [K04077; EC 5.6.1.7]
groL (DVK44_21300): chaperonin GroEL [K04077; EC 5.6.1.7]
DVK44_23990: HSP90 family protein [K04079]
